Protein translocation > mitochondrion > inner mitochondrion membrane TIM translocation system > component Tim44
Setaria viridis, MapMan bin assignment (PLAZA 5.0)

Identifier: 23.2.3.3
Parent bin: Protein translocation > mitochondrion > inner mitochondrion membrane TIM translocation system

Genes assigned to this bin (1):
- LOC117839380 (mitochondrial import inner membrane translocase subunit TIM44-2)
